Organism: Spiroplasma cantharicola. Proteins placed by automatic annotation (unreviewed entries).

Sub-pathway: sn-glycerol 3-phosphate from glycerol
Step 1 of 1: glycerol kinase (EC 2.7.1.30). Genes: glpK (SCANT_v1c07290, A0A0M4JSQ6)
  glycerol + ATP = sn-glycerol 3-phosphate + ADP + H(+) [RHEA:21644]

Pathway: glycerol degradation via glycerol kinase pathway (polyol metabolism) in Spiroplasma cantharicola.
